Pathway: Sulfur relay system - Lysinibacillus louembei
KEGG pathway llb04122
Organism: Lysinibacillus louembei (Prokaryotes > Bacteria > Bacilli > Lysinibacillus)
Projected from a reference pathway through KEGG orthologs, so not all of it need apply to this organism.
Class: Genetic Information Processing > Folding, sorting and degradation

Ubiquitin and ubiquitin-like proteins (Ubls) are signalling messengers that control many cellular functions, such as cell proliferation, apoptosis, and DNA repair. It is suggested that Ub-protein modification evolved from prokaryotic sulfurtransfer systems. Molybdenum cofactor (Moco) and thiamin are sulfur-containing cofactors whose biosynthesis includes a key sulfur transfer step that uses unique sulfur carrier proteins, MoaD and ThiS. Ubiquitin, MoaD, and ThiS are all structurally related proteins whose C-termini are activated through adenylation by homologous E1-like enzymes. s2T biosynthesis may share similar chemistry with Moco and thiamin synthesis. In Saccharomyces cerevisiae, Urm1 and Uba4 function as part of a ubl protein conjugation system, though they have sequence homology to bacterial sulfur-transfer enzymes and the ability to function in sulfur transfer.

Interactions and regulation (reference wiring, genes placed by orthology)
R6U77_11295 [iscS]/R6U77_12060 [iscS]/R6U77_17395 [iscS] activates R6U77_16230 [TST].
moaD binds R6U77_00385 [moeB].
moaD activates R6U77_00370 [MOCS2B].
R6U77_11295 [iscS]/R6U77_12060 [iscS]/R6U77_17395 [iscS] activates R6U77_00385 [moeB].
R6U77_11295 [iscS]/R6U77_12060 [iscS]/R6U77_17395 [iscS] activates thiI.
thiI binds R6U77_16915 [thiF].
thiS activates R6U77_16915 [thiF].

Genes
R6U77_11295: IscS subfamily cysteine desulfurase [K04487; EC 2.8.1.7]
R6U77_12060: cysteine desulfurase family protein [K04487; EC 2.8.1.7]
R6U77_17395: cysteine desulfurase family protein [K04487; EC 2.8.1.7]
R6U77_16230: sulfurtransferase [K01011; EC 2.8.1.1, 2.8.1.2]
mnmA (R6U77_17390): tRNA 2-thiouridine(34) synthase MnmA [K00566; EC 2.8.1.13]
R6U77_00370: molybdenum cofactor biosynthesis protein MoaE [K03635; EC 2.8.1.12]
moaA (R6U77_00405): GTP 3',8-cyclase MoaA [K03639; EC 4.1.99.22]
moaD (R6U77_00365): molybdopterin converting factor subunit 1 [K03636]
R6U77_00385: MoeB/ThiF family adenylyltransferase [K21029; EC 2.7.7.80]
moaC (R6U77_00400): cyclic pyranopterin monophosphate synthase MoaC [K03637; EC 4.6.1.17]
R6U77_00390: molybdenum cofactor biosynthesis protein B [K03638; EC 2.7.7.75]
thiI (R6U77_12065): tRNA uracil 4-sulfurtransferase ThiI [K03151; EC 2.8.1.4]
thiS (R6U77_16905): sulfur carrier protein ThiS [K03154]
R6U77_16915: ThiF family adenylyltransferase [K03148; EC 2.7.7.73]
